cokagem C.okamuranus carotenoid curated: choline biosynthesis III
Organism: Cladosiphon okamuranus
3 reactions and 4 genes.

reaction | equation | compartment | EC | gene rule | PMID
2.7.7.15-RXN: choline-phosphate cytidylyltransferase | CTP + H+ + phosphocholine => CDP-choline + diphosphate | cytosol | - | g8026.t1 | -
RXN-5781: 1,2-diacyl-sn-glycerol cholinephosphotransferase | a 1,2-diacyl-sn-glycerol + CDP-choline <=> H+ + a phosphatidylcholine + CMP | cytosol | - | (g13939.t1) or (g12099.t1) | -
PHOSCHOL-RXN: N-acylphosphatidylethanolamine-specific phospholipase D | H2O + a phosphatidylcholine => H+ + choline + a 1,2-diacyl-sn-glycerol 3-phosphate | cytosol | - | g13449.t1 | -